UMP biosynthesis via de novo pathway in Algibacter luteus

Class: Pyrimidine metabolism. Proteins placed by automatic annotation (unreviewed entries).

Sub-pathway: (S)-dihydroorotate from bicarbonate
Step 1 of 3: carbamoyl-phosphate synthase (glutamine-hydrolyzing) (EC 6.3.5.5); glutaminase (EC 3.5.1.2). Genes: carA (SAMN05216261_0359, A0A1M6AD56)
  hydrogencarbonate + L-glutamine + 2 ATP + H2O = carbamoyl phosphate + L-glutamate + 2 ADP + phosphate + 2 H(+) [RHEA:18633]
  L-glutamine + H2O = L-glutamate + NH4(+) [RHEA:15889]
Step 2 of 3: aspartate carbamoyltransferase (EC 2.1.3.2). Genes: pyrB (SAMN05216261_2092, A0A1M6EPL2)
  carbamoyl phosphate + L-aspartate = N-carbamoyl-L-aspartate + phosphate + H(+) [RHEA:20013]

Sub-pathway: orotate from (S)-dihydroorotate (quinone route)
Step 1 of 1: dihydroorotate dehydrogenase (quinone) (EC 1.3.5.2). Genes: pyrD (SAMN05216261_2813, A0A1M6GKB8)
  (S)-dihydroorotate + a quinone = orotate + a quinol [RHEA:30187]

Sub-pathway: UMP from orotate
Step 1 of 2: orotate phosphoribosyltransferase (EC 2.4.2.10). Genes: pyrE (SAMN05216261_2735, A0A1M6GCP5)
  orotidine 5'-phosphate + diphosphate = orotate + 5-phospho-alpha-D-ribose 1-diphosphate [RHEA:10380]
Step 2 of 2: orotidine-5'-phosphate decarboxylase (EC 4.1.1.23). Genes: pyrF (SAMN05216261_2530, A0A1M6FWX3)
  orotidine 5'-phosphate + H(+) = UMP + CO2 [RHEA:11596]
